Organism: Tissierella praeacuta DSM 18095. Proteins placed by automatic annotation (unreviewed entries).

Sub-pathway: 7,8-dihydroneopterin triphosphate from GTP
Step 1 of 1: GTP cyclohydrolase I (EC 3.5.4.16). Genes: folE (SAMN02745784_03209, A0A1M4ZV17)
  GTP + H2O = 7,8-dihydroneopterin 3'-triphosphate + formate + H(+) [RHEA:17473]

Pathway: 7,8-dihydroneopterin triphosphate biosynthesis (cofactor biosynthesis) in Tissierella praeacuta DSM 18095.
